KBase model GCF_000017845.1: Pyruvate metabolism
Organism: Crocosphaera subtropica ATCC 51142
9 reactions and 12 genes.
The model file names no subsystems; reactions are grouped by the subsystem or pathway that their identifiers have in BiGG, VMH, KEGG or MetaCyc, so a group may be only a fragment of its pathway.

1. phosphate:oxaloacetate carboxy-lyase (adding phosphate;phosphoenolpyruvate-forming), EC 4.1.1.31
   Phosphate + Oxaloacetate + H+ ⇌ H2O + CO2 + Phosphoenolpyruvate  (cytosol)
   Genes: CCE_RS18085 and CCE_RS09445
   KEGG R00345

2. (S)-Lactate:ferricytochrome-c 2-oxidoreductase, EC 1.1.2.3
   2 Cytochrome c3+ + L-Lactate ⇌ Pyruvate + 2 H+ + 2 Cytochrome c2+  (cytosol)
   Genes: CCE_RS24450
   KEGG R00196

3. (R)-Lactate:ferricytochrome-c 2-oxidoreductase, EC 1.1.2.4
   2 Cytochrome c3+ + D-Lactate ⇌ Pyruvate + 2 H+ + 2 Cytochrome c2+  (cytosol)
   Genes: CCE_RS07570
   KEGG R00197

4. ATP:pyruvate,water phosphotransferase, EC 2.7.9.2
   H2O + ATP + Pyruvate → Phosphate + AMP + Phosphoenolpyruvate + 3 H+  (cytosol)
   Genes: CCE_RS22075 and CCE_RS13130
   KEGG R00199

5. (R)-Lactate:NAD+ oxidoreductase, EC 1.1.1.28
   NAD + D-Lactate ⇌ NADH + Pyruvate + H+  (cytosol)
   Genes: CCE_RS07570
   KEGG R00704

6. Acetyl phosphate phosphohydrolase, EC 3.6.1.7
   H2O + Acetylphosphate → Phosphate + Acetate + H+  (cytosol)
   Genes: CCE_RS19635
   KEGG R00317

7. (S)-Malate:NADP+ oxidoreductase(oxaloacetate-decarboxylating), EC 1.1.1.40
   NADP + L-Malate → NADPH + CO2 + Pyruvate  (cytosol)
   Genes: CCE_RS15350 and CCE_RS20515
   KEGG R00216

8. (R)-S-Lactoylglutathione hydrolase, EC 3.1.2.6
   H2O + (R)-S-Lactoylglutathione → GSH + H+ + D-Lactate  (cytosol)
   Genes: CCE_RS22285 and CCE_RS05650
   KEGG R01736

9. (R)-S-Lactoylglutathione methylglyoxal-lyase (isomerizing), EC 4.4.1.5
   (R)-S-Lactoylglutathione ⇌ GSH + 2-Oxopropanal  (cytosol)
   Genes: CCE_RS13610
   KEGG R02530